Lipoprotein biosynthesis (signal peptide cleavage) in Hymenobacter luteus

Class: Protein modification. Proteins placed by automatic annotation (unreviewed entries).

Other members. Genes: lspA (HNQ93_003983, A0A7W9T3Z1)
